FAD biosynthesis in Albidovulum denitrificans

Class: Cofactor biosynthesis. Proteins placed by automatic annotation (unreviewed entries).

Sub-pathway: FAD from FMN
Step 1 of 1: FAD synthase (EC 2.7.7.2); riboflavin kinase (EC 2.7.1.26). Genes: LX70_01315 (A0A2S8S9N4)
  FMN + ATP + H(+) = FAD + diphosphate [RHEA:17237]
  riboflavin + ATP = FMN + ADP + H(+) [RHEA:14357]
